Organism: Panicum hallii
Source: MapMan bin assignment (PLAZA 5.0)

Methylcrotonoyl-CoA carboxylase heterodimer (2):
Pahal.3G490900, Pahal.6G202000

Hydroxymethylglutaryl-CoA lyase (3):
Pahal.3G019900, Pahal.5G417400, Pahal.8G022000

Methylglutaconyl-CoA hydratase (2):
Pahal.1G331500, Pahal.1G331700

MapMan bin: Amino acid metabolism > degradation > branched-chain amino acid > leucine
Identifier: 4.2.7.5
Parent bin: Amino acid metabolism > degradation > branched-chain amino acid
Child terms with annotated genes: Amino acid metabolism > degradation > branched-chain amino acid > leucine > methylcrotonoyl-CoA carboxylase heterodimer (2); Amino acid metabolism > degradation > branched-chain amino acid > leucine > hydroxymethylglutaryl-CoA lyase (3); Amino acid metabolism > degradation > branched-chain amino acid > leucine > methylglutaconyl-CoA hydratase (2)
